Organism: Moorena producens PAL-8-15-08-1, genome GCF_001767235.1 (Cyanobacteriota); 11 of 27 orthologous groups of one pathway present.

- GspE, Type II secretion system/type IV pilus assembly ATPase GspE/PulE/PilB (COG2804): BJP34_RS27985 (WP_070395170.1, 668 aa), BJP34_RS33015 (WP_229424502.1, 568 aa)
- GspF, Type II secretion system/type IV pilus membrane platform protein GspF/PulF/PilC (COG1459): BJP34_RS27995 (WP_070395172.1, 405 aa)
- GspL, Type II secretion system/type IV pilus alignment protein GspL/PulL/PilM (COG4972): BJP34_RS10970 (WP_070392375.1, 367 aa)
- GspM, Type II secretion system/type IV pilus alignment protein GspM/PulM/PilN (COG3166): BJP34_RS10975 (WP_070392376.1, 266 aa)
- GspO, Type II secretion system/type IV prepilin peptidase GspO/PulO/PilD (COG1989): BJP34_RS32150 (WP_070395843.1, 277 aa)
- GspO, Type II secretion system/type IV prepilin peptidase GspO/PulO/PilD (COG2165): BJP34_RS30710 (WP_070395619.1, 204 aa), BJP34_RS30715 (WP_070395620.1, 204 aa), BJP34_RS30725 (WP_070395621.1, 235 aa)
- ComE, Type II secretion system/DNA uptake membrane channel ComE/HofQ (COG4796): BJP34_RS10985 (WP_070392378.1, 808 aa)
- FimV, Type IV pilus assembly protein FimV (COG3170): BJP34_RS28210 (WP_070395205.1, 2429 aa)
- PilF, Type IV pilus assembly pilotin PilF, contains TPR repeats (COG3063): BJP34_RS03680 (WP_070391170.1, 364 aa), BJP34_RS03700 (WP_229424233.1, 426 aa), BJP34_RS09545 (WP_070392148.1, 783 aa), BJP34_RS13460 (WP_070392789.1, 429 aa), BJP34_RS15195 (WP_070393061.1, 1038 aa), BJP34_RS18535 (WP_070396753.1, 323 aa), BJP34_RS21655 (WP_070394132.1, 433 aa), BJP34_RS26655 (WP_158517493.1, 685 aa), BJP34_RS30300 (WP_070395552.1, 390 aa), BJP34_RS32975 (WP_229424141.1, 968 aa), BJP34_RS35535 (WP_070396403.1, 363 aa)
- PilT, Type IV pilus retraction ATPase PilT/PilU (COG2805): BJP34_RS04060 (WP_070391239.1, 403 aa), BJP34_RS19875 (WP_070393837.1, 441 aa), BJP34_RS27990 (WP_070395171.1, 372 aa)
- PilW, Type IV pilus minor pilin/pseudopilin PilW (COG4966): BJP34_RS30720 (WP_149031266.1, 338 aa)
Not found in this genome: EpsS (COG6003), FimT (COG4970), GspC (COG3031), GspD (COG1450), GspN (COG6001), GspS (COG6002), PulJ (COG4795), PilO (COG3167), PilA (COG4969), PilE (COG4968), PilJ (COG6004), PilV (COG4967), PilX (COG4726), PilY1 (COG3419), PilX2 (COG6006), PilY2 (COG6005)

Pathway or system: Type II secretion/Type IV pili.
